Psychrobacter_glaciei_A18_bc62_testmultiplegenomes (TheMEMOLab/SalmonMicrobialGenomeAtlas_SMGA): Ubiquinone and other terpenoid-quinone biosynthesis
Organism: Psychrobacter glaciei
19 reactions and 7 genes.

1. Chorismate pyruvate lyase (CHRPL), EC 4.1.3.40
   chorismate → 4-hydroxybenzoate + Pyruvate  (cytosol)
   Genes: Psychrobacter_glaciei_A18_bc62__testmultiplegenomes.RAST.CDS.2304

2. Hydroxybenzoate octaprenyltransferase (HBZOPT), EC 2.5.1.39
   4-hydroxybenzoate + all-trans-Octaprenyl diphosphate → 3-Octaprenyl-4-hydroxybenzoate + Diphosphate  (cytosol)
   Genes: Psychrobacter_glaciei_A18_bc62__testmultiplegenomes.RAST.CDS.303

3. Octaprenyl-hydroxybenzoate decarboxylase (OPHBDC), EC 4.1.1.98
   3-Octaprenyl-4-hydroxybenzoate + H+ → 2-Octaprenylphenol + CO2  (cytosol)

4. R04987 (NOPHMO)
   2-Octaprenylphenol + H+ + NADPH + O2 → 2-Octaprenyl-6-hydroxyphenol + H2O + NADP+  (cytosol)
   Genes: Psychrobacter_glaciei_A18_bc62__testmultiplegenomes.RAST.CDS.1909

5. 2-octaprenyl-6-hydroxyphenol methylase (OHPHM), EC 2.1.1.222
   2-Octaprenyl-6-hydroxyphenol + S-Adenosyl-L-methionine → 2-Octaprenyl-6-methoxyphenol + S-Adenosyl-L-homocysteine + H+  (cytosol)
   Genes: Psychrobacter_glaciei_A18_bc62__testmultiplegenomes.RAST.CDS.2551 or Psychrobacter_glaciei_A18_bc62__testmultiplegenomes.RAST.CDS.2551

6. 2-octaprenyl-6-methoxyphenol hydroxylase (anaerobic) (OMPHHX3)
   2-Octaprenyl-6-methoxyphenol + 2 ATP + 3 H2O + NAD+ → 2-Octaprenyl-6-methoxy-1,4-benzoquinol + 2 ADP + 3 H+ + NADH + 2 phosphate  (cytosol)

7. 2-Octaprenyl-6-methoxy-benzoquinol methylase (OMBZLM), EC 2.1.1.201
   2-Octaprenyl-6-methoxy-1,4-benzoquinol + S-Adenosyl-L-methionine → 2-Octaprenyl-3-methyl-6-methoxy- 1,4-benzoquinol + S-Adenosyl-L-homocysteine + H+  (cytosol)
   Genes: Psychrobacter_glaciei_A18_bc62__testmultiplegenomes.RAST.CDS.1761 or Psychrobacter_glaciei_A18_bc62__testmultiplegenomes.RAST.CDS.1760

8. 2-Octaprenyl-3-methyl-6-methoxy-1,4-benzoquinol hydroxylase (anaerobic) (OMMBLHX3)
   2-Octaprenyl-3-methyl-6-methoxy- 1,4-benzoquinol + 2 ATP + 3 H2O + NAD+ → 2-Octaprenyl-3-methyl-5-hydroxy-6-methoxy-1,4-benzoquinol + 2 ADP + 3 H+ + NADH + 2 phosphate  (cytosol)

9. 3-Dimethylubiquinonol 3-methyltransferase (DMQMT), EC 2.1.1.64
   2-Octaprenyl-3-methyl-5-hydroxy-6-methoxy-1,4-benzoquinol + S-Adenosyl-L-methionine → S-Adenosyl-L-homocysteine + H+ + Ubiquinol-8  (cytosol)
   Genes: Psychrobacter_glaciei_A18_bc62__testmultiplegenomes.RAST.CDS.2551

10. 3-demethylubiquinone-9 3-o-methyltransferase (DMQMT2)
   S-Adenosyl-L-methionine + 2-Octaprenyl-3-methyl-5-hydroxy-6-methoxy-1,4-benzoquinone ⇌ S-Adenosyl-L-homocysteine + Ubiquinone-8  (cytosol)
   Genes: Psychrobacter_glaciei_A18_bc62__testmultiplegenomes.RAST.CDS.2551 or Psychrobacter_glaciei_A18_bc62__testmultiplegenomes.RAST.CDS.2551

11. rxn03396 (R04989)
   2-Octaprenyl-6-methoxyphenol + NADPH + O2 → 2-Octaprenyl-6-methoxy-1,4-benzoquinone + H2O + H+ + NADP+  (cytosol)
   Genes: Psychrobacter_glaciei_A18_bc62__testmultiplegenomes.RAST.CDS.1910

12. 2-Octaprenylphenol hydroxylase (anaerobic) (OPHHX3)
   2-Octaprenylphenol + 2 ATP + 3 H2O + NAD+ → 2-Octaprenyl-6-hydroxyphenol + 2 ADP + 3 H+ + NADH + 2 phosphate  (cytosol)

13. isochorismate synthase (ICHORS), EC 5.4.4.2
   chorismate ⇌ Isochorismate  (cytosol)

14. 2-succinyl-6-hydroxy-2,4-cyclohexadiene-1-carboxylate synthase (SHCHCS)
   Isochorismate + Succinic semialdehyde → 2-Succinyl-6-hydroxy-2,4-cyclohexadiene-1-carboxylate + Pyruvate  (cytosol)

15. O-succinylbenzoate-CoA synthase (SUCBZS), EC 4.2.1.113
   2-Succinyl-6-hydroxy-2,4-cyclohexadiene-1-carboxylate → H2O + o-Succinylbenzoate  (cytosol)

16. o-succinylbenzoate-CoA ligase (SUCBZL), EC 6.2.1.26
   ATP + CoA + o-Succinylbenzoate → AMP + Diphosphate + O-Succinylbenzoyl-CoA  (cytosol)

17. naphthoate synthase (NPHS), EC 4.1.3.36
   O-Succinylbenzoyl-CoA → CoA + 1,4-Dihydroxy-2-naphthoate  (cytosol)

18. 1,4-dihydroxy-2-naphthoate octaprenyltransferase (DHNAOT4), EC 2.5.1.74
   1,4-Dihydroxy-2-naphthoate + H+ + all-trans-Octaprenyl diphosphate → 2-Demethylmenaquinol 8 + CO2 + Diphosphate  (cytosol)

19. S-adenosylmethione:2-demthylmenaquinole methyltransferase (menaquinone 8) (AMMQLT8), EC 2.1.1.163
   2-Demethylmenaquinol 8 + S-Adenosyl-L-methionine → S-Adenosyl-L-homocysteine + H+ + Menaquinol 8  (cytosol)

Genes: Psychrobacter_glaciei_A18_bc62__testmultiplegenomes.RAST.CDS.2304, Psychrobacter_glaciei_A18_bc62__testmultiplegenomes.RAST.CDS.2551, Psychrobacter_glaciei_A18_bc62__testmultiplegenomes.RAST.CDS.303, Psychrobacter_glaciei_A18_bc62__testmultiplegenomes.RAST.CDS.1909, Psychrobacter_glaciei_A18_bc62__testmultiplegenomes.RAST.CDS.1761, Psychrobacter_glaciei_A18_bc62__testmultiplegenomes.RAST.CDS.1760, Psychrobacter_glaciei_A18_bc62__testmultiplegenomes.RAST.CDS.1910